Lysine degradation - Corynebacterium rouxii
KEGG pathway crf00310
Organism: Corynebacterium rouxii (Prokaryotes > Bacteria > Actinomycetota > Corynebacterium)
The steps and any description are KEGG's general ones. This genome's genes are matched to them by orthology.
Only part of this genome's gene assignments is listed here.
Class: Metabolism > Amino acid metabolism

[Reactions]
5-Oxopentanoate <=> Glutarate. 5-Oxopentanoate + NAD+ + H2O <=> Glutarate + NADH + H+ (R02401, EC 1.2.1.20). Catalysed by succinate-semialdehyde dehydrogenase / glutarate-semialdehyde dehydrogenase: FRC0190_00796, FRC0190_02369.
Enzyme N6-(dihydrolipoyl)lysine => Enzyme N6-(lipoyl)lysine. Enzyme N6-(dihydrolipoyl)lysine + NAD+ <=> Enzyme N6-(lipoyl)lysine + NADH + H+ (R07618, EC 1.8.1.4). Catalysed by dihydrolipoyl dehydrogenase: FRC0190_00365.
